# Ascorbate and aldarate metabolism - Cryobacterium sp. LW097
KEGG pathway cry00053
Organism: Cryobacterium sp. LW097 (Prokaryotes > Bacteria > Actinomycetota > Cryobacterium)
Derived from the reference map by orthology, which does not show that the pathway is active here.
Class: Metabolism > Carbohydrate metabolism

Reactions:
* UDP-glucose => UDP-glucuronate. UDP-glucose + H2O + 2 NAD+ <=> UDP-glucuronate + 2 NADH + 2 H+ (R00286, EC 1.1.1.22). Catalysed by UDPglucose 6-dehydrogenase: B7495_02430.
* Ascorbate => L-Ascorbate 6-phosphate. Protein N(pi)-phospho-L-histidine + Ascorbate <=> Protein histidine + L-Ascorbate 6-phosphate (R07671, EC 2.7.1.194). Catalysed by ascorbate PTS system EIIA or EIIAB component: B7495_02910, B7495_12605; ascorbate PTS system EIIB component: B7495_02915, B7495_12600; ascorbate PTS system EIIC component: B7495_12595.
* L-Ribulose 5-phosphate <=> D-Xylulose 5-phosphate (R05850, EC 5.1.3.4). Catalysed by L-ribulose-5-phosphate 4-epimerase: B7495_01695, B7495_14870.
* L-Galactose => L-Galactono-1,4-lactone. L-Galactose + NAD+ <=> L-Galactono-1,4-lactone + NADH + H+ (R07675, EC 1.1.1.122). Catalysed by D-threo-aldose 1-dehydrogenase: B7495_01975.
* D-Glucuronolactone <=> D-Glucarate. D-Glucuronolactone + NAD+ + 2 H2O <=> D-Glucarate + NADH + H+ (R02957, EC 1.2.1.3). Catalysed by aldehyde dehydrogenase (NAD+): B7495_14240.
* 2,5-Dioxopentanoate <=> 2-Oxoglutarate. 2,5-Dioxopentanoate + NADP+ + H2O <=> 2-Oxoglutarate + NADPH + H+ (R00264, EC 1.2.1.3). Catalysed by aldehyde dehydrogenase (NAD+): B7495_14240.

Compounds on the reference map, across all species:
Pyruvate; 2-Oxoglutarate; UDP-glucose; Ascorbate; GDP-mannose; myo-Inositol; UDP-glucuronate; D-Glucuronate; D-Arabinose; D-Xylulose 5-phosphate; L-Arabinose; D-Galacturonate; 2,5-Dioxopentanoate; L-Arabinonate; D-Tagaturonate; UDP-D-galacturonate; 3-Dehydro-L-gulonate; D-Arabinono-1,4-lactone; 5-Dehydro-4-deoxy-D-glucarate; 2-Dehydro-3-deoxy-L-arabinonate; L-Gulonate; D-Glucarate; D-Arabinonate; D-Galactarate; L-Gulono-1,4-lactone; Monodehydroascorbate; L-Ribulose 5-phosphate; L-Arabinono-1,4-lactone; L-Galactono-1,4-lactone; 2-Hydroxy-3-oxopropanoate; Threonate; L-Galactose; GDP-L-galactose; D-Glucuronolactone; beta-D-Glucuronoside; 3-Dehydro-L-threonate; L-xylo-Hexulonolactone; L-Xylulose 5-phosphate; 2-Dehydro-3-deoxy-D-xylonate; 2-Dehydro-3-deoxy-D-glucarate; 1-Phospho-alpha-D-galacturonate; (4R,5S)-4,5,6-Trihydroxy-2,3-dioxohexanoate; D-Glucuronate 1-phosphate; L-Xylonate; L-Lyxonate; Dehydroascorbate; Dehydro-D-arabinono-1,4-lactone; 3-Dehydro-L-gulonate 6-phosphate; L-Gulose; L-Gulose 1-phosphate; GDP-L-gulose; beta-L-Galactose 1-phosphate; L-Galactonate; L-Ascorbate 6-phosphate; D-Galactaro-1,5-lactone; D-Galactaro-1,4-lactone; L-Galactono-1,5-lactone

Related pathways:
* Citrate cycle (TCA cycle); Pentose and glucuronate interconversions; Fructose and mannose metabolism; Amino sugar and nucleotide sugar metabolism; Glyoxylate and dicarboxylate metabolism
